2583452.3 (emmamglass/ProbioticsAndWomensHealth): Riboflavin metabolism
Organism: Amedibacterium intestinale
10 reactions and 25 genes.
The model file names no subsystems; reactions are grouped by the subsystem or pathway that their identifiers have in BiGG, VMH, KEGG or MetaCyc, so a group may be only a fragment of its pathway.
The model names genes by KEGG entries, such as ppr:PBPRB1461. These are probably homologs, not this organism's own genes.

- 3 H2O + GTP -> Formate + 2,5-Diamino-6-(5'-phosphoribosylamino)-4-pyrimidineone + PPi + 3 H+ in the cytosol. GTP 7,8-8,9-dihydrolase (diphosphate-forming) (EC 3.5.4.25), encoded by ppr:PBPRB1461 or euc:EC1_01490.
- H2O + H+ + 2,5-Diamino-6-(5'-phosphoribosylamino)-4-pyrimidineone -> 5-Amino-6--5-phosphoribosylaminouracil + NH3 in the cytosol. 2,5-Diamino-6-hydroxy-4-(5-phosphoribosylamino)-pyrimidine 2-aminohydrolase (EC 3.5.4.26), encoded by aarg:Aargi30884_20900.
- NADP + 5-Amino-6--5-phosphoribitylaminouracil <-> NADPH + H+ + 5-Amino-6--5-phosphoribosylaminouracil in the cytosol. 5-Amino-6-(5-Phosphoribitylamino)Uracil:Nadp+ 1'-Oxidoreductase (EC 1.1.1.193), encoded by aarg:Aargi30884_20900.
- 5-Amino-6--5-phosphoribitylaminouracil + H2O -> 4--1-D-Ribitylamino-5-aminouracil + Phosphate in the cytosol. 5-amino-6-(5-phosphoribitylamino)uracil phosphatase (EC 3.1.3.-, 3.1.3.104), encoded by pll:I858_008085 or jeh:EJN90_01510 or schr:DWB92_09180 or macr:BHM04_03695 or str:Sterm_0393 or pof:GS400_19460 or scv:A4G25_05025 or absi:A9CBEGH2_13160 or tum:CBW65_01075 or erm:EYR00_04730 or rter:IDM49_00360 or bmq:BMQ_1974 or nmk:CHR53_11150 or mcak:MCCS_08180 or bcoh:BC6307_04420 or bht:DIC78_04025.
- 3-4-dihydroxy-2-butanone4-phosphate + 4--1-D-Ribitylamino-5-aminouracil -> 6-7-Dimethyl-8--1-D-ribityllumazine + 2 H2O + Phosphate + H+ in the cytosol. 5-amino-6-(D-ribitylamino)uracil butanedionetransferase (EC 2.5.1.78), encoded by euc:EC1_01480.
- H+ + 2 6-7-Dimethyl-8--1-D-ribityllumazine -> Riboflavin + 4--1-D-Ribitylamino-5-aminouracil in the cytosol. 6,7-Dimethyl-8-(1-D-ribityl)lumazine:6,7-dimethyl-8-(1-D-ribityl) (EC 2.5.1.9), encoded by euc:EC1_01500.
- ATP + Riboflavin <-> ADP + FMN in the cytosol. ATP:riboflavin 5'-phosphotransferase (EC 2.7.1.26), encoded by clo:HMPREF0868_0253 or sbr:SY1_23010 or aarg:Aargi30884_05520.
- FMN + H2O -> Riboflavin + Phosphate + H+ in the cytosol. Fmn Hydrolase (EC 3.1.3.-, 3.1.3.102, 3.1.3.2), encoded by jeh:EJN90_01510 or macr:BHM04_03695 or str:Sterm_0393 or lacs:H4075_15350 or erm:EYR00_04730.
- ATP + FMN -> PPi + FAD in the cytosol. ATP:FMN adenylyltransferase (EC 2.7.7.2), encoded by clo:HMPREF0868_0253 or sbr:SY1_23010 or aarg:Aargi30884_05520.
- D-Ribulose5-phosphate -> Formate + H+ + 3-4-dihydroxy-2-butanone4-phosphate in the cytosol. 3,4-Dihydroxy-2-butanone 4-phosphate synthase (EC 4.1.99.12), encoded by euc:EC1_01490.